One subsystem of Pfreii (Penicillium-GEMs), a genome-scale metabolic model of Penicillium freii: 5 reactions and 2 genes.
The model file names no subsystems; reactions are grouped by the subsystem or pathway that their identifiers have in BiGG, VMH, KEGG or MetaCyc, so a group may be only a fragment of its pathway.

reaction | equation | compartment | EC | gene rule | PMID
no name ENZRXN-20291 | (3R)-3-hydroxy-behenoyl-CoA -> trans-docos-2-enoyl-CoA + H2O | several | - | KUM58787.1 | -
no name ENZRXN-20313 | malonyl-CoA + H+ (PROTON_CCO-CYTOSOL) + docosanoyl-CoA -> CoA + CO2 + 3-oxo-lignoceroyl-CoA | several | - | KUM65128.1 | -
no name ENZRXN-20285 | (3R)-3-hydroxy-arachidoyl-CoA -> H2O + trans-arachido-2-enoyl-CoA | several | - | KUM58787.1 | -
no name ENZRXN-20292 | (3R)-3-hydroxy-lignoceroyl-CoA -> H2O + trans-lignocer-2-enoyl-CoA | several | - | KUM58787.1 | -
no name ENZRXN-20293 | (3R)-3-hydroxy-cerotoyl-CoA -> trans-cerot-2-enoyl-CoA + H2O | several | - | KUM58787.1 | -

Subsystem: very long chain fatty acid biosynthesis II